FAD biosynthesis in Acidilutibacter cellobiosedens

Class: Cofactor biosynthesis. Proteins placed by automatic annotation (unreviewed entries).

Sub-pathway: FAD from FMN
Step 1 of 1: FAD synthase (EC 2.7.7.2); riboflavin kinase (EC 2.7.1.26). Genes: EQM13_08685 (A0A410QCC7)
  FMN + ATP + H(+) = FAD + diphosphate [RHEA:17237]
  riboflavin + ATP = FMN + ADP + H(+) [RHEA:14357]
